A KEGG organism pathway
Organism: Mucilaginibacter rubeus (Prokaryotes > Bacteria > Bacteroidota > Mucilaginibacter)
Genes are placed on KEGG's reference pathway by orthology. The organism may not use every step.

Reactions:
* Homogentisate => 4-Maleylacetoacetate. Homogentisate + Oxygen <=> 4-Maleylacetoacetate (R02519, EC 1.13.11.5). Catalysed by homogentisate 1,2-dioxygenase: DEO27_001855.
* 4-Fumarylacetoacetate => Fumarate + Acetoacetate. Acetoacetate + Fumarate <=> 4-Fumarylacetoacetate + H2O (R01364, EC 3.7.1.2). Catalysed by fumarylacetoacetate (FAA) hydrolase: DEO27_001865.
* Acrylamide => Acrylic acid. Acrylic acid + Ammonia <=> Acrylamide + H2O (R05551, EC 3.5.1.4). Catalysed by amidase: DEO27_000830.
* 3-Vinylcatechol => 2-Hydroxy-6-oxoocta-2,4,7-trienoate. 3-Vinylcatechol + Oxygen <=> 2-Hydroxy-6-oxoocta-2,4,7-trienoate (R05404, EC 1.13.11.2). Catalysed by catechol 2,3-dioxygenase: DEO27_018480.
* 2-Phenylacetamide => Phenylacetic acid. 2-Phenylacetamide + H2O <=> Phenylacetic acid + Ammonia (R02540, EC 3.5.1.4). Catalysed by amidase: DEO27_000830.

The pathway described above: Styrene degradation - Mucilaginibacter rubeus
KEGG pathway mrub00643
Class: Metabolism > Xenobiotics biodegradation and metabolism
